A KEGG organism pathway
Organism: Onthophagus taurus (bull-headed dung beetle) (Eukaryotes > Animals > Insects > Coleoptera)
Derived from the reference map by orthology, which does not show that the pathway is active here.

Genes
111425970: aladin-like [K14320]
111413592: uncharacterized protein [K14321]
Gle1 (111417606): mRNA export factor Gle1 [K18723]
Dbp80 (111424336): DEAD-box helicase Dbp80 [K18655; EC 5.6.2.7]
111414275: protein Rae1-like [K14298]
Rae1 (111420929): protein Rae1 [K14298]
Nup98-96 (111425433): nuclear pore complex protein Nup98-Nup96 [K14297]
Nup214 (111414684): nuclear pore complex protein Nup214 [K14317]
111415411: nuclear pore complex protein Nup88 [K14318]
139432470: nuclear pore complex protein Nup88-like [K14318]
111417708: E3 SUMO-protein ligase RanBP2 isoform X1 [K12172; EC 2.3.2.-]
RanGAP (111426872): ran GTPase-activating protein 1 isoform X2 [K14319]
lwr (111426373): SUMO-conjugating enzyme UBC9-B [K10577]
Sumo (111420223): small ubiquitin-related modifier 3 [K12160]
Nup160 (111417113): nuclear pore complex protein Nup160 homolog [K14303]
Nup75 (111421434): nuclear pore complex protein Nup85 [K14304]
Sec13 (111415072): protein SEC13 homolog [K14004]
Nup107 (111420159): nuclear pore complex protein Nup107 [K14301]
Nup133 (111424606): nuclear pore complex protein Nup133 [K14300]
Nup44A (111419637): nucleoporin SEH1 [K14299]
Nup43 (111420284): nucleoporin Nup43 [K14305]
Nup37 (111414567): nucleoporin Nup37 [K14302]
Elys (111419517): protein ELYS [K25129]
111429157: nuclear pore glycoprotein p62 [K14306]
Nup58 (111415600): nuclear pore complex protein Nup58 [K14307]
Nup54 (111421355): nucleoporin p54 [K14308]
Nup205 (111416905): nuclear pore complex protein Nup205 [K14310]
Nup188 (111425621): nucleoporin Nup188 [K14311]
Nup154 (111413510): nuclear pore complex protein Nup154 [K14312]
111422686: nuclear pore complex protein Nup93-1-like [K14309]
Nup35 (111417478): nucleoporin NUP35 [K14313]
Ndc1 (111428556): nucleoporin Ndc1 [K14315]
Gp210 (111423902): nuclear pore membrane glycoprotein 210 [K14314]
Kr-h2 (111415427): Krueppel homolog 2 [K20724]
Mgtor (111418040): nucleoprotein TPR [K09291]
Nup50 (111414420): nuclear pore complex protein Nup50 [K14295]
Nup153 (111418028): nuclear pore complex protein Nup153 isoform X1 [K14296]
Pen (111420644): importin subunit alpha-5 [K15043]
Kap-alpha3 (111427682): importin subunit alpha-3 [K23583]
Kap-alpha1 (111420716): importin subunit alpha-7 [K15042]
Fs(2)Ket (111428014): importin subunit beta isoform X1 [K14293]
Tnpo (111425688): transportin-1 [K18752]
Tnpo-SR (111414524): transportin-3 isoform X1 [K15436]
111418039: importin-4-like [K20221]
Karybeta3 (111414705): importin-5 [K20222]
msk (111419301): importin-7 [K20223]
Ipo9 (111425449): importin-9 [K20224]
Impbeta11 (111423968): importin-11 [K25201]
cdm (111427124): importin-13 [K25202]
Snup (111427161): snurportin-1 isoform X1 [K13151]
emb (111425041): exportin-1 [K14290]
Cse1 (111424395): exportin-2 [K18423]
111424021: exportin-4-like [K25203]
Ranbp21 (111424985): exportin-5 isoform X1 [K14289]
ebo (111426521): exportin-6 isoform X1 [K25204]
Ranbp16 (111428130): exportin-7 isoform X1 [K18460]
Ran (111429232): GTP-binding nuclear protein Ran [K07936]
Efa1 (111413874): elongation factor 1-alpha [K03231]
111415997: elongation factor 1-alpha 2-like [K03231]
Phax (111420528): phosphorylated adapter RNA export protein [K14291]
Cbp80 (111417129): nuclear cap-binding protein subunit 1 [K12882]
Cbp20 (111427955): nuclear cap-binding protein subunit 2 [K12883]
Nmd3 (111428411): 60S ribosomal export protein NMD3 [K07562]
tsu (111418135): RNA-binding protein 8A [K12876]
mago (111421513): protein mago nashi [K12877]
btz (111425102): protein CASC3 isoform X1 [K14323]
111424787: eukaryotic initiation factor 4A-III [K13025; EC 5.6.2.7]
Acn (111419543): apoptotic chromatin condensation inducer in the nucleus [K12875]
Bin1 (111429467): histone deacetylase complex subunit SAP18 [K14324]
RnpS1 (111426124): RNA-binding protein with serine-rich domain 1-B [K14325]
Pnn (111413738): pinin [K13114]
Ref1 (111427623): THO complex subunit 4-A [K12881]
111413339: regulator of nonsense transcripts 1 homolog [K14326; EC 5.6.2.5, 5.6.2.3]
Upf2 (111428775): regulator of nonsense transcripts 2 [K14327]
Upf3 (111428513): regulator of nonsense transcripts 3B-like [K14328]
111415295: nuclear RNA export factor 1-like isoform X2 [K14284]
111426367: nuclear RNA export factor 1-like [K14284]
Nxt1 (111420536): NTF2-related export protein [K14285]
Hel25E (111414668): ATP-dependent RNA helicase WM6 [K12812; EC 5.6.2.7]
Srrm1 (111427667): serine/arginine repetitive matrix protein 1 [K13171]
Pym (111426183): partner of Y14 and mago [K14294]
Hpr1 (111426641): THO complex subunit 1 [K12878]
tho2 (111415789): THO complex subunit 2 [K12879]
thoc5 (111426239): THO complex subunit 5 homolog [K13174]
thoc6 (111425877): THO complex subunit 6 [K13175]
thoc7 (111416071): THO complex subunit 7 homolog [K13176]
tex (111428690): THO complex subunit 3 [K12880]

This pathway is Nucleocytoplasmic transport - Onthophagus taurus (bull-headed dung beetle).
KEGG pathway otu03013
Class: Genetic Information Processing > Translation

The exchange of molecules between the nucleus and cytoplasm is mediated through nuclear pore complexes (NPCs) embedded in the nuclear envelope. The NPC is composed of highly conserved, distinct structural modules: the inner pore ring, the cytoplasmic and nuclear rings as well as the cytoplasmic filaments and the nuclear basket. Nuclear transport receptors (e.g. importins and exportins) mediate translocation of cargos through the NPC. Cargo proteins harbouring a nuclear export signal (NES) bind to exportins and Ran-GTP to form an export complex in the nucleoplasm. Nuclear export of bulk mRNA is provided by the non-karyopherin transport proteins TAP-p15 in a Ran-GTP-independent manner. Several EJC factors are known to function in mRNA export.

Related pathways
mRNA surveillance pathway
